Gut microbiome atlas model msp_0826, a genome-scale metabolic model of unclassified Anaeroplasmataceae (metagenomic species pangenome msp_0826): subsystems with one or two reactions
The model file names no subsystems; reactions are grouped by the subsystem or pathway that their identifiers have in BiGG, VMH, KEGG or MetaCyc, so a group may be only a fragment of its pathway.

- H2O + PPi -> 2 Phosphate + 2 H+ in the cytosol. Pyrophosphate phosphohydrolase (EC 3.6.1.1), no gene assigned.
Subsystem: (aminomethyl)phosphonate degradation

- 2 Putrescine <-> NH3 + Homospermidine in the cytosol. Putrescine:putrescine 4-aminobutyltransferase (ammonia-forming) (EC 2.5.1.44), no gene assigned.
Subsystem: Tropane, piperidine and pyridine alkaloid biosynthesis

- ATP + Pyridoxal -> ADP + Pyridoxal phosphate in the cytosol. ATP:pyridoxal 5'-phosphotransferase (EC 2.7.1.35), no gene assigned.
Subsystem: Vitamin B6 metabolism

- NAD + CoA + Acetaldehyde -> NADH + Acetyl-CoA + H+ in the cytosol. acetaldehyde:NAD+ oxidoreductase (CoA-acetylating) (EC 1.2.1.10), no gene assigned.
- S-Adenosyl-L-methionine + Caffeoyl-CoA -> S-Adenosyl-homocysteine + H+ + Feruloyl-CoA in the cytosol. S-Adenosyl-L-methionine:caffeoyl-CoA 3-O-methyltransferase (EC 2.1.1.104), no gene assigned.
Subsystem: Phenylalanine metabolism

- ATP + Pyruvate + H2CO3 <-> ADP + Phosphate + Oxaloacetate + H+ in the cytosol. Pyruvate:carbon-dioxide ligase (ADP-forming) (EC 6.4.1.1), no gene assigned.
- Succinate + Q <-> Fumarate + QH2 in the cytosol. Succinate:ubiquinone oxidoreductase (EC 1.3.5.1), no gene assigned.
Subsystem: Citrate cycle (TCA cycle)

- L-Alanine <-> D-Alanine in the cytosol. L-Alanine racemase (EC 5.1.1.1), no gene assigned.
- ATP + 2 D-Alanine -> ADP + Phosphate + H+ + Ala-Ala in the cytosol. D-AlanineD-Alanine ligase (ADP-forming) (EC 6.3.2.4), no gene assigned.
Subsystem: D-Alanine metabolism

- HMG-CoA <-> Acetyl-CoA + Acetoacetate in the cytosol. (S)-3-Hydroxy-3-methylglutaryl-CoA acetoacetate-lyase (EC 4.1.3.4), no gene assigned.
- Succinyl-CoA + Acetoacetate <-> Succinate + Acetoacetyl-CoA in the cytosol. Succinyl-CoA:3-oxo-acid CoA-transferase (EC 2.8.3.5), no gene assigned.
Subsystem: Synthesis and degradation of ketone bodies

- H2O + GSH <-> L-Glutamate + Cys-Gly in the cytosol. glutathione hydralase (periplasmic) (EC 2.3.2.2, 3.4.11.4), no gene assigned.
- H2O + Cys-Gly <-> Glycine + L-Cysteine in the cytosol. membrane alanyl aminopeptidase (EC 3.4.11.2, 3.4.11.1, 3.4.11.23, 3.4.13.3), no gene assigned.
Subsystem: Glutathione metabolism

- MTTL + O-Acetyl-L-homoserine -> Acetate + L-Methionine + H+ in the cytosol. O-Acetyl-L-homoserine acetate-lyase (adding methanethiol) (EC 2.5.1.49, 4.2.99.10), no gene assigned.
Subsystem: S-methyl-5-thio-alpha-D-ribose 1-phosphate degradation II

- Phosphoenolpyruvate -> H+ + 3-Phosphonopyruvate in the cytosol. Phosphoenolpyruvate 2,3-phosphonomutase (EC 5.4.2.9), no gene assigned.
- Pyruvate + Ciliatine <-> L-Alanine + Phosphonoacetaldehyde in the cytosol. (2-Aminoethyl)phosphonate:pyruvate aminotransferase (EC 2.6.1.37), no gene assigned.
Subsystem: Phosphonate and phosphinate metabolism

- D-Glucose + D-Fructose -> Gluconolactone + Sorbitol in the cytosol. D-Glucose:D-fructose oxidoreductase (EC 1.1.99.28), no gene assigned.
Subsystem: sorbitol biosynthesis II

- D-fructose-6-phosphate + Glyceraldehyde3-phosphate <-> D-Xylulose5-phosphate + D-Erythrose4-phosphate in the cytosol. D-Fructose 6-phosphate:D-glyceraldehyde-3-phosphate glycolaldehyde (EC 2.2.1.1), no gene assigned.
- Sedoheptulose 1,7-bisphosphate <-> Glycerone-phosphate + D-Erythrose4-phosphate in the cytosol. Sedoheptulose 1,7-bisphosphate D-glyceraldehyde-3-phosphate-lyase (EC 4.1.2.13), no gene assigned.
Subsystem: Carbon fixation in photosynthetic organisms

- Glycerone-phosphate + 3-Oxopropanoate -> DKHP in the cytosol. 5-Dehydro-2-deoxy-D-glyconate-6-phosphate (EC 4.1.2.29, 4.1.2.13), no gene assigned.
- 2-Inosose -> H2O + DKDI in the cytosol. 2,4,6/3,5-Pentahydroxycyclohexanone hydro-lyase (EC 4.2.1.44), no gene assigned.
Subsystem: Inositol phosphate metabolism

- NADH + H+ + 5-Dehydrogluconate -> NAD + GLCN in the cytosol. D-Gluconate:NAD+ 5-oxidoreductase (EC 1.1.1.69), no gene assigned.
- NADPH + H+ + 5-Dehydrogluconate -> NADP + GLCN in the cytosol. D-Gluconate:NADP+ 5-oxidoreductase (EC 1.1.1.69), no gene assigned.
Subsystem: L-idonate degradation

- ATP + Sedoheptulose7-phosphate -> ADP + Sedoheptulose 1,7-bisphosphate in the cytosol. ATP:Sedoheptulose 7-phosphate 1-phosphotransferase (EC 2.7.1.11), no gene assigned.
Subsystem: sedoheptulose bisphosphate bypass

- ATP + Propionyl-CoA + H2CO3 -> ADP + Phosphate + H+ + D-methylmalonyl-CoA in the cytosol. Propanoyl-CoA:carbon-dioxide ligase (ADP-forming) (EC 6.4.1.3), no gene assigned.
Subsystem: Valine, leucine and isoleucine degradation

- Putrescine + Spermidine <-> 1,3-Propanediamine + Homospermidine in the cytosol. Spermidine:putrescine 4-aminobutyltransferase (EC 2.5.1.45, 2.5.1.44), no gene assigned.
Subsystem: homospermidine biosynthesis

- Pyruvate + L-Aspartate4-semialdehyde -> 2 H2O + H+ + Dihydrodipicolinate in the cytosol. L-Aspartate-4-semialdehyde hydro-lyase (adding pyruvate and (EC 4.2.1.52), no gene assigned.
Subsystem: L-lysine biosynthesis I

- H2O + (R)-Amygdalin -> D-Glucose + (R)-Prunasin in the cytosol. amygdalin beta-glucosidase (EC 3.2.1.117), no gene assigned.
- H2O + (R)-Prunasin -> D-Glucose + Mandelonitrile in the cytosol. (R)-Prunasin beta-D-glucohydrolase (EC 3.2.1.118), no gene assigned.
Subsystem: Cyanoamino acid metabolism

- ATP + CoA + H+ + 4-Hydroxyphenylacetate -> PPi + AMP + 4-Hydroxyphenylacetyl-CoA in the cytosol. 4-Hydroxyphenylacetate:CoA ligase (AMP-forming) (EC 6.2.1.30, 6.2.1.-), no gene assigned.
- NADH + H+ + 3,4-Dihydroxymandelaldehyde -> NAD + 3,4-Dihydroxyphenylethyleneglycol in the cytosol. 3,4-Dihydroxyphenylethyleneglycol:NAD+ oxidoreductase (EC 1.1.1.1), no gene assigned.
Subsystem: Tyrosine metabolism

- 2-Oxoglutarate + dTDP-4-amino-4,6-dideoxy-D-glucose -> L-Glutamate + dTDP-4-oxo-6-deoxy-D-glucose in the cytosol. dTDP-4-amino-4,6-dideoxy-D-glucose:2-oxoglutarate aminotransferase (EC 2.6.1.33), no gene assigned.
Subsystem: Polyketide sugar unit biosynthesis

- H2O + 4-Nitrophenyl phosphate -> Phosphate + H+ + PNP in the cytosol. 4-Nitrophenyl phosphate phosphohydrolase (EC 3.1.3.1, 3.1.3.2, 3.1.3.41), no gene assigned.
Subsystem: Aminobenzoate degradation

- Glycine + 4-Trimethylammoniobutanal <-> 3-Hydroxy-N6,N6,N6-trimethyl-L-lysine in the cytosol. 5,10-Methylenetetrahydrofolate:glycine hydroxymethyltransferase (EC 2.1.2.1, 4.1.2.-), no gene assigned.
Subsystem: Lysine degradation

- Dihydroneopterin <-> Glycolaldehyde + 6-hydroxymethyl dihydropterin in the cytosol. 2-Amino-4-hydroxy-6-(D-erythro-1,2,3-trihydroxypropyl)-7,8- (EC 4.1.2.25), no gene assigned.
- ATP + 6-hydroxymethyl dihydropterin -> AMP + 2-Amino-4-hydroxy-6-hydroxymethyl-7-8-dihydropteridinediphosphate in the cytosol. ATP:2-amino-4-hydroxy-6-hydroxymethyl-7,8-dihydropteridine (EC 2.7.6.3), no gene assigned.
Subsystem: Folate biosynthesis

- O-Acetyl-L-serine + Selenide <-> Acetate + H+ + Selenocysteine in the cytosol. O3-Acetyl-L-serine acetate-lyase (adding hydrogen sulfide) (EC 2.5.1.47), no gene assigned.
Subsystem: superpathway of seleno-compound metabolism

- H2O + NADP + 2,4-Diaminopentanoate <-> NADPH + NH3 + H+ + 2-Amino-4-oxopentanoate in the cytosol. D-threo-2,4-diaminopentanoate:NADP+ oxidoreductase(phosphorylating) (EC 1.2.1.12, 1.4.1.12), no gene assigned.
Subsystem: D-Arginine and D-ornithine metabolism

- 2-Oxoglutarate + dTDP-4-amino-4,6-dideoxy-D-galactose -> L-Glutamate + dTDP-4-oxo-6-deoxy-D-glucose in the cytosol. dTDP-4-amino-4,6-dideoxy-D-galactose:2-oxoglutarate aminotransferase (EC 2.6.1.59, 2.6.1.33), no gene assigned.
- UDP-N-acetylglucosamine + Undecaprenylphosphate <-> UMP + Undecaprenyl diphospho N-acetyl-glucosamine in the cytosol. UDP-N-acetylglucosamine:undecaprenylphosphate N-acetylglucosamine -1-phosphate transferase (EC 2.7.8.33), no gene assigned.
Subsystem: enterobacterial common antigen biosynthesis

- H2O + 2-Acetyl-1-alkyl-sn-glycero-3-phosphocholine -> Acetate + H+ + 1-Alkyl-sn-glycero-3-phosphocholine in the cytosol. 1-Alkyl-2-acetyl-sn-glycero-3-phosphocholine acetohydrolase (EC 3.1.1.47), no gene assigned.
- Acyl-CoA + 1-Alkyl-sn-glycero-3-phosphate -> CoA + 2-Acyl-1-alkyl-sn-glycero-3-phosphate in the cytosol. Acetyl-CoA:1-alkyl-sn-glycero-3-phosphate 2-O-acetyltransferase (EC 2.3.1.51), no gene assigned.
Subsystem: Ether lipid metabolism

- ATP + Lipid A disaccharide -> ADP + Lipid IV(A) in the cytosol. ATP:2,3,2',3'-tetrakis(3-hydroxytetradecanoyl)-D-glucosaminyl-beta- (EC 2.7.1.130), no gene assigned.
Subsystem: Lipopolysaccharide biosynthesis

- H2O + 3-Ketolactose -> beta-D-Glucose + 3-Keto-beta-D-galactose in the cytosol. 3-Ketolactose galactohydrolase (EC 3.2.1.23), no gene assigned.
Subsystem: lactose degradation II

- H2O + Selenocystathionine -> NH3 + Pyruvate + Selenohomocysteine in the cytosol. Selenocystathionine L-homocysteine-lyase (deaminating) (EC 4.4.1.8), no gene assigned.
- 3 NADPH + 3 H+ + Selenite -> 3 H2O + 3 NADP + Selenide in the cytosol. Hydrogen selenide:NADP+ oxidoreductase (EC 1.8.1.-), no gene assigned.
Subsystem: Selenocompound metabolism

- H2O + beta-D-Glucosyl-2-coumarinate -> D-Glucose + 2-Coumarinate in the cytosol. beta-D-Glucosyl-2-coumarinate glucohydrolase (EC 3.2.1.21), no gene assigned.
- S-Adenosyl-L-methionine + 5-Hydroxyferuloyl-CoA <-> S-Adenosyl-homocysteine + H+ + Sinapoyl-CoA in the cytosol. S-adenosyl-L-methionine:caffeoyl-CoA 3-O-methyltransferase (EC 2.1.1.104), no gene assigned.
Subsystem: Phenylpropanoid biosynthesis

- NADH + FMN + H+ -> NAD + FMNH2 in the cytosol. FMNH2:NAD+ oxidoreductase (EC 1.5.1.29), no gene assigned.
- NADPH + FMN + H+ -> NADP + FMNH2 in the cytosol. FMNH2:NADP+ oxidoreductase (EC 1.5.1.29), no gene assigned.
Subsystem: Butirosin and neomycin biosynthesis

- ribose-5-phosphate + Aminofructose 6-phosphate -> Sedoheptulose7-phosphate + Iminoerythrose 4-phosphate in the cytosol. sedoheptulose-7-phosphate:D-glyceraldehyde-3-phosphate (EC 2.2.1.1), no gene assigned.
- NADH + H+ + UDP-3-ketoglucose -> NAD + UDP-glucose in the cytosol. rxn04447, no gene assigned.
Subsystem: Biosynthesis of ansamycins

- Acetate + Quinol -> H2O + 4-Hydroxyphenylacetate in the cytosol. aryl-ester hydrolase (EC 3.1.1.2), no gene assigned.
Subsystem: Bisphenol degradation

- NADH + H+ + 1-Naphthaldehyde -> NAD + 1-Naphthalenemethanol in the cytosol. alcohol:NAD+ oxidoreductase (EC 1.1.1.1), no gene assigned.
- NADH + H+ + 2-Naphthaldehyde -> NAD + (2-Naphthyl)methanol in the cytosol. alcohol:NAD+ oxidoreductase (EC 1.1.1.1), no gene assigned.
Subsystem: Naphthalene degradation

- NADH + H+ + RCHO -> NAD + 1-Alcohol in the cytosol. primary_alcohol:NAD+ oxidoreductase (EC 1.1.1.1, 1.1.1.71), no gene assigned.
- NAD + Reduced rubredoxin <-> NADH + H+ + Oxidized rubredoxin in the cytosol. Rubredoxin:NAD+ oxidoreductase (EC 1.18.1.1, 1.18.1.4), no gene assigned.
Subsystem: Fatty Acid Degradation

- CDP-abequose + D-Mannosyl-L-rhamnosyl-D-galactose-1-diphospholipid <-> CDP + D-Abequosyl-D-mannosyl-rhamnosyl-D-galactose-1-diphospholipid in the cytosol. CDPabequose:D-mannosyl-L-rhamnosyl-D-galactose-1-diphospholipid (EC 2.4.1.60), no gene assigned.
Subsystem: Salmonella enterica serotype O:4 O antigen biosynthesis (group B1)

- H2O + GM2 -> N-Acetyl-D-chondrosamine + GM3 in the cytosol. N-Acetyl-D-galactosaminyl-(N-acetylneuraminyl)-D-galactosyl-D- (EC 3.2.1.52), no gene assigned.
Subsystem: Glycosphingolipid biosynthesis - ganglio series

- 2 ATP + NH3 + H2CO3 -> 2 ADP + Phosphate + H+ + Carbamoylphosphate in the cytosol. rxn07456 (EC 6.3.5.5), no gene assigned.
Subsystem: UREA CYCLE

- H2O + Ala-Ala <-> 2 D-Alanine in the cytosol. D-Ala-D-Ala dipeptidase (EC 3.4.13.22, 3.4.17.14), no gene assigned.
Subsystem: vancomycin resistance I

- NADPH + H+ + 3-Oxostearoyl-CoA -> NADP + 3-Hydroxystearoyl-CoA in the cytosol. rxn07573 (EC 1.1.1.-), no gene assigned.
Subsystem: Biosynthesis of unsaturated fatty acids

- 3-Hydroxy-3-(4-methylpent-3-en-1-yl)glutaryl-CoA <-> Acetate + 7-Methyl-3-oxo-6-octenoyl-CoA in the cytosol. 3-hydroxy-3-(4-methylpent-3-en-1-yl)glutaryl-CoA acetate-lyase (EC 4.1.99.-, 4.1.3.26), no gene assigned.
Subsystem: Geraniol degradation

- H2O + 5-Fluoromuconolactone <-> 2 H+ + F- + Maleylacetate in the cytosol. 5-fluoromuconolactone lactonohydrolase (EC 3.1.1.45), no gene assigned.
- H2O + 4-Fluoromuconolactone <-> 2 H+ + F- + Maleylacetate in the cytosol. 4-fluoromuconolactone lactonohydrolase (EC 3.1.1.45), no gene assigned.
Subsystem: Fluorobenzoate degradation

- Pyruvate + H+ + 2-Oxobutyrate -> CO2 + 2-Aceto-2-hydroxybutanoate in the cytosol. 2-aceto-2-hydroxybutanoate synthase (EC 4.1.3.18), no gene assigned.
Subsystem: Valine, leucine and isoleucine biosynthesis

- Acetyl-CoA + Spermidine -> CoA + H+ + N1-Acetylspermidine in the cytosol. Spermidine acetyltransferase (EC 2.3.1.57), no gene assigned.
Subsystem: spermine and spermidine degradation I

- Glycerol-3-phosphate + strcoa -> CoA + 1-octadecanoyl-sn-glycerol 3-phosphate in the cytosol. stearoyl-glycerol-3-phosphate O-acyltransferase (EC 2.3.1.15), no gene assigned.
Subsystem: superpathway of phospholipid biosynthesis I (bacteria)

- H2O + Luteolin 7-O-[beta-D-glucuronosyl-(1->2)-beta-D-glucuronide]-4'-O-beta-D- glucuronide -> Glucuronate + Luteolin 7-O-beta-D-diglucuronide in the cytosol. beta-D-glucuronoside glucuronosohydrolase (EC 3.2.1.31), no gene assigned.
Subsystem: Flavone and flavonol biosynthesis

- NADPH + H+ + 1,5-Anhydro-D-fructose -> NADP + 1,5-Anhydro-D-mannitol in the cytosol. 1,5-anhydro-D-mannitol:NADP+ oxidoreductase (EC 1.1.1.292), no gene assigned.
Subsystem: 1,5-anhydrofructose degradation

- NADPH + H+ + Retinal -> NADP + Retinol in the cytosol. retinol: NADP+ oxidoreductase (EC 1.1.1.-, 1.1.1.300), no gene assigned.
- NADP + 9-cis-Retinol <-> NADPH + H+ + 9-cis-Retinal in the cytosol. rxn11894 (EC 1.1.1.-), no gene assigned.
Subsystem: Retinol metabolism

- H2O + O2 + S-Sulfanylglutathione -> GSH + Sulfite in the cytosol. S-sulfanylglutathione:oxygen oxidoreductase (EC 1.13.11.18), no gene assigned.
Subsystem: sulfide oxidation III (persulfide dioxygenase)

- NADP + L-Sorbosonate <-> NADPH + H+ + 2,5-diketo-D-gluconate in the cytosol. 2-dehydro-L-idonate:NADP+ 5-oxidoreductase (EC 1.1.1.274), no gene assigned.
Subsystem: ketogluconate metabolism

- ADP [cytosol] + Phosphate [cytosol] + 4 H+ [extracellularC] -> H2O [cytosol] + ATP [cytosol] + 3 H+ [cytosol]. ATP synthase (four protons for one ATP) (periplasm) (EC 3.6.3.14, 7.1.2.2), no gene assigned.
Subsystem: ATP biosynthesis

- ADP + Phosphate + Isovaleryl-CoA -> ATP + CoA + Isovaleric acid in the cytosol. 4-Methyl-2-oxopentanoate:NAD+ oxidoreductase (EC 1.2.1.25), no gene assigned.
Subsystem: L-leucine degradation I